AGORA2 Acidobacterium ailaaui PMMR2: Butanoate metabolism
Organism: Acidobacterium ailaaui PMMR2
3 reactions and 5 genes.

1. acyl-CoA dehydrogenase (butanoyl-CoA) (ACOAD1), EC 1.3.8.1
   crotonoyl-CoA(4-) + H+ + NADH <=> Butanoyl-CoA + NAD+  (cytosol)
   Genes: N655_RS0114465 or N655_RS0108345 or N655_RS0113965
   MetaNetX MNXR410

2. Hydroxymethylglutaryl-CoA lyase (HMGL), EC 4.1.3.4
   Hydroxymethylglutaryl-CoA => Acetoacetate + Acetyl-CoA  (cytosol)
   Genes: N655_RS0115145
   MetaNetX MNXR2984

3. acetoacetyl-CoA reductase reversible (PHPB2i)
   Acetoacetyl-CoA + H+ + NADPH => (S)-3-hydroxybutanoyl-CoA(4-) + NADP+  (cytosol)
   Genes: N655_RS0111045